Organism: Bisgaardia hudsonensis. Proteins placed by automatic annotation (unreviewed entries).

Sub-pathway: glycolate from 2-phosphoglycolate
Step 1 of 1: phosphoglycolate phosphatase (EC 3.1.3.18). Genes: EV697_10149 (A0A4R2N266)
  2-phosphoglycolate + H2O = glycolate + phosphate [RHEA:14369]

Pathway: glycolate biosynthesis (organic acid metabolism) in Bisgaardia hudsonensis.
